Heme O biosynthesis in Bordetella genomosp. 11

Class: Porphyrin-containing compound metabolism. Proteins placed by automatic annotation (unreviewed entries).

Sub-pathway: heme O from protoheme
Step 1 of 1: heme o synthase (EC 2.5.1.141). Genes: ctaB (CAL28_00990, A0A261UWV1)
  heme b + (2E,6E)-farnesyl diphosphate + H2O = Fe(II)-heme o + diphosphate [RHEA:28070]
